Pathway: Biotin metabolism - Exiguobacterium antarcticum
KEGG pathway ean00780
Organism: Exiguobacterium antarcticum (Prokaryotes > Bacteria > Bacilli > Exiguobacterium)
The steps and any description are KEGG's general ones. This genome's genes are matched to them by orthology.
Class: Metabolism > Metabolism of cofactors and vitamins

Biotin (vitamin H or vitamin B7) is the essential cofactor of biotin-dependent carboxylases, such as pyruvate carboxylase and acetyl-CoA carboxylase. Mammals cannot synthesize biotin, while in bacteria, fungi, and plants it is synthesized from pimelate thioester through different pathways. In E. coli and many organisms, pimelate thioester is derived from malonyl-ACP. The pathway starts with the methylation to malonyl-ACP methyl ester, followed by the fatty acid chain elongation cycle to form pimeloyl-ACP methyl ester, which is then demethylated to form pimeloyl-ACP. Pimeloyl-ACP is converted to biotin through the final four steps in the biotin bicyclic ring assembly, which are conserved among biotin-producing organisms. In B. subtilis, biotin is derived from pimeloyl-ACP formed by oxidative cleavage of long-chain acyl-ACPs. Some bacteria synthesize biotin from pimeloyl-CoA derived from pimelate. Biotin is covalently attached to biotin-dependent carboxylase by biotin protein ligase, also known as holocarboxylase synthase in mammals, to form an active holocarboxylase. After degradation of the biotinylated carboxylase into biocytin, it is further degraded by biotinidase to release free biotin, which is recycled in holocarboxylase synthesis. Biotin is catabolized by beta-oxidation of the valeric acid side chain or oxidation of sulfur in the heterocyclic ring.

Pimeloyl-ACP biosynthesis, BioC-BioH pathway, malonyl-ACP => pimeloyl-ACP (module M00572, partly present):
1. Malonyl-[acyl-carrier protein] => Malonyl-[acp] methyl ester. Reaction R09543. No gene is listed for this step.
2. Malonyl-[acp] methyl ester => 3-Ketoglutaryl-[acp] methyl ester. Malonyl-[acp] methyl ester + Malonyl-[acyl-carrier protein] <=> 3-Ketoglutaryl-[acp] methyl ester + CO2 + Acyl-carrier protein (R10115, EC 2.3.1.179). Catalysed by 3-oxoacyl-[acyl-carrier-protein] synthase II: fabF (Eab7_1910).
3. 3-Ketoglutaryl-[acp] methyl ester => 3-Hydroxyglutaryl-[acp] methyl ester. 3-Ketoglutaryl-[acp] methyl ester + NADPH + H+ <=> 3-Hydroxyglutaryl-[acp] methyl ester + NADP+ (R10116, EC 1.1.1.100). Catalysed by 3-oxoacyl-[acyl-carrier protein] reductase: fabG (Eab7_1759), Eab7_0993, Eab7_1520, Eab7_2068.
4. 3-Hydroxyglutaryl-[acp] methyl ester => Enoylglutaryl-[acp] methyl ester. 3-Hydroxyglutaryl-[acp] methyl ester <=> Enoylglutaryl-[acp] methyl ester + H2O (R10117, EC 4.2.1.59). Catalysed by 3-hydroxyacyl-[acyl-carrier-protein] dehydratase: fabZ (Eab7_2463).
5. Enoylglutaryl-[acp] methyl ester => Glutaryl-[acp] methyl ester. Enoylglutaryl-[acp] methyl ester + NADPH + H+ <=> Glutaryl-[acp] methyl ester + NADP+ (R10118, EC 1.3.1.10). Catalysed by enoyl-[acyl-carrier protein] reductase I: fabI (Eab7_1885).
6. Glutaryl-[acp] methyl ester => 3-Ketopimeloyl-[acp] methyl ester. Glutaryl-[acp] methyl ester + Malonyl-[acyl-carrier protein] <=> 3-Ketopimeloyl-[acp] methyl ester + CO2 + Acyl-carrier protein (R10119, EC 2.3.1.179). Catalysed by 3-oxoacyl-[acyl-carrier-protein] synthase II: fabF.
7. 3-Ketopimeloyl-[acp] methyl ester => 3-Hydroxypimeloyl-[acp] methyl ester. 3-Ketopimeloyl-[acp] methyl ester + NADPH + H+ <=> 3-Hydroxypimeloyl-[acp] methyl ester + NADP+ (R10120, EC 1.1.1.100). Catalysed by 3-oxoacyl-[acyl-carrier protein] reductase: fabG, Eab7_0993, Eab7_1520, Eab7_2068.
8. 3-Hydroxypimeloyl-[acp] methyl ester => Enoylpimeloyl-[acp] methyl ester. 3-Hydroxypimeloyl-[acp] methyl ester <=> Enoylpimeloyl-[acp] methyl ester + H2O (R10121, EC 4.2.1.59). Catalysed by 3-hydroxyacyl-[acyl-carrier-protein] dehydratase: fabZ.
9. Enoylpimeloyl-[acp] methyl ester => Pimeloyl-[acyl-carrier protein] methyl ester. Enoylpimeloyl-[acp] methyl ester + NADPH + H+ <=> Pimeloyl-[acyl-carrier protein] methyl ester + NADP+ (R10122, EC 1.3.1.10). Catalysed by enoyl-[acyl-carrier protein] reductase I: fabI.
10. Pimeloyl-[acyl-carrier protein] methyl ester => Pimeloyl-[acyl-carrier protein]. Reaction R09725. No gene is listed for this step.

Further reactions:
  Biotin => Biotinyl-5'-AMP. ATP + Biotin <=> Diphosphate + Biotinyl-5'-AMP (R01074, EC 6.3.4.15). Catalysed by BirA family transcriptional regulator, biotin operon repressor / biotin---[acetyl-CoA-carboxylase] ligase: Eab7_1631.
  Biotinyl-5'-AMP => Holo-[carboxylase]. Biotinyl-5'-AMP + Apo-[carboxylase] <=> AMP + Holo-[carboxylase] (R05145, EC 6.3.4.15). Catalysed by BirA family transcriptional regulator, biotin operon repressor / biotin---[acetyl-CoA-carboxylase] ligase: Eab7_1631.
